Organism: Oryza sativa Japonica Group

Ligands in cell-cell communication lists:
1. Os01g0801500: listed by PlantPhoneDB; from orthologs
2. Os01g0827700: listed by PlantPhoneDB; from orthologs
3. Os05g0495900: listed by PlantPhoneDB; from orthologs
4. Os09g0482200: listed by PlantPhoneDB; from orthologs
5. Q0JI31: listed by PlantPhoneDB; from orthologs
6. Q8S5X7: listed by PlantPhoneDB; from orthologs

Receptor: Q9LGN1